AGORA2 Lachnospiraceae nov ERR2221389: Propanoate metabolism
Organism: Lachnospiraceae nov ERR2221389
4 reactions and 13 genes.
Reactions are grouped by the subsystem they have in other AGORA2 strains.

1. Acetoacetyl Coenzyme A:Acetate Coa-Transferase, EC 6.2.1.16
   Acetoacetate + ATP + Coenzyme A => Acetoacetyl-CoA + AMP + Diphosphate  (cytoplasm)
   Genes: (ERR2221389.contigs.RAST.CDS.4288 or ERR2221389.contigs.RAST.CDS.3726 or ERR2221389.contigs.RAST.CDS.3803) and unknown gene

2. 2-Oxobutanoate formate lyase, EC 2.3.1.54
   2-Oxobutanoate + Coenzyme A => Formate + Propanoyl-CoA  (cytoplasm)
   Genes: ERR2221389.contigs.RAST.CDS.3153 or ERR2221389.contigs.RAST.CDS.695 or ERR2221389.contigs.RAST.CDS.4197 or ERR2221389.contigs.RAST.CDS.4222 or ERR2221389.contigs.RAST.CDS.569

3. Phosphate acetyltransferase, EC 2.3.1.8
   hydrogenphosphate + Propanoyl-CoA => Coenzyme A + Propanoyl phosphate  (cytoplasm)
   Genes: ERR2221389.contigs.RAST.CDS.2509 or ERR2221389.contigs.RAST.CDS.3324 or ERR2221389.contigs.RAST.CDS.1351

4. Propionate kinase, EC 2.7.2.1
   ADP + Propanoyl phosphate <=> ATP + Propionate  (cytoplasm)
   Genes: ERR2221389.contigs.RAST.CDS.2512 or ERR2221389.contigs.RAST.CDS.3820